Pathway: Pentose phosphate pathway - Haematobacter massiliensis
KEGG pathway hml00030
Organism: Haematobacter massiliensis (Prokaryotes > Bacteria > Alphaproteobacteria > Haematobacter)
The steps and any description are KEGG's general ones. This genome's genes are matched to them by orthology.
Class: Metabolism > Carbohydrate metabolism

[Pentose phosphate pathway, non-oxidative phase, fructose-6P => ribose-5P (module M00007, complete in this genome)]
1. D-Fructose 6-phosphate + D-Glyceraldehyde 3-phosphate <=> D-Erythrose 4-phosphate + D-Xylulose 5-phosphate (R01067, EC 2.2.1.1). Catalysed by transketolase: tkt (HmaOT1_10440), tkt (HmaOT1_07295).
2. D-Erythrose 4-phosphate + D-Fructose 6-phosphate <=> Sedoheptulose 7-phosphate + D-Glyceraldehyde 3-phosphate. Sedoheptulose 7-phosphate + D-Glyceraldehyde 3-phosphate <=> D-Erythrose 4-phosphate + D-Fructose 6-phosphate (R08575, EC 2.2.1.2). Catalysed by transaldolase: fsa (HmaOT1_03035).
3. Sedoheptulose 7-phosphate + D-Glyceraldehyde 3-phosphate <=> D-Ribose 5-phosphate + D-Xylulose 5-phosphate (R01641, EC 2.2.1.1). Catalysed by transketolase: tkt.
4. D-Xylulose 5-phosphate <=> D-Ribulose 5-phosphate. D-Ribulose 5-phosphate <=> D-Xylulose 5-phosphate (R01529, EC 5.1.3.1). Catalysed by ribulose-phosphate 3-epimerase: HmaOT1_07755, rpe (HmaOT1_10410).
5. D-Ribulose 5-phosphate <=> D-Ribose 5-phosphate. D-Ribose 5-phosphate <=> D-Ribulose 5-phosphate (R01056, EC 5.3.1.6). Catalysed by ribose 5-phosphate isomerase A: rpiA (HmaOT1_11635).

[Entner-Doudoroff pathway, glucose-6P => glyceraldehyde-3P + pyruvate (module M00008, complete in this genome)]
1. beta-D-Glucose 6-phosphate => D-Glucono-1,5-lactone 6-phosphate. beta-D-Glucose 6-phosphate + NADP+ <=> D-Glucono-1,5-lactone 6-phosphate + NADPH + H+ (R02736, EC 1.1.1.363, 1.1.1.49). Catalysed by glucose-6-phosphate 1-dehydrogenase: zwf (HmaOT1_10150).
2. D-Glucono-1,5-lactone 6-phosphate => 6-Phospho-D-gluconate. D-Glucono-1,5-lactone 6-phosphate + H2O <=> 6-Phospho-D-gluconate (R02035, EC 3.1.1.31). Catalysed by 6-phosphogluconolactonase: HmaOT1_10145.
3. 6-Phospho-D-gluconate => 2-Dehydro-3-deoxy-6-phospho-D-gluconate. 6-Phospho-D-gluconate <=> 2-Dehydro-3-deoxy-6-phospho-D-gluconate + H2O (R02036, EC 4.2.1.12). Catalysed by phosphogluconate dehydratase: HmaOT1_03315.
4. 2-Dehydro-3-deoxy-6-phospho-D-gluconate <=> D-Glyceraldehyde 3-phosphate + Pyruvate (R05605, EC 4.1.2.14). Catalysed by 2-dehydro-3-deoxyphosphogluconate aldolase / (4S)-4-hydroxy-2-oxoglutarate aldolase: eda (HmaOT1_05930).

[Pentose phosphate pathway (Pentose phosphate cycle) (module M00004, partly present)]
1. beta-D-Glucose 6-phosphate => D-Glucono-1,5-lactone 6-phosphate. Reaction R02736 (zwf), as in step 1 of module M00008. Alternatively: beta-D-Glucose 6-phosphate + NAD+ <=> D-Glucono-1,5-lactone 6-phosphate + NADH + H+ (R10907, EC 1.1.1.363). Catalysed by glucose-6-phosphate 1-dehydrogenase: zwf.
2. D-Glucono-1,5-lactone 6-phosphate => 6-Phospho-D-gluconate. Reaction R02035 (HmaOT1_10145), as in step 2 of module M00008.
3. 6-Phospho-D-gluconate => D-Ribulose 5-phosphate. Reaction R01528 or R10221. No gene is listed for this step.
4. D-Ribulose 5-phosphate <=> D-Xylulose 5-phosphate. Reaction R01529 (HmaOT1_07755, rpe), as in step 4 of module M00007.
5. From the product of step 3: D-Ribulose 5-phosphate <=> D-Ribose 5-phosphate. Reaction R01056 (rpiA), as in step 5 of module M00007.
6. D-Ribose 5-phosphate + D-Xylulose 5-phosphate <=> Sedoheptulose 7-phosphate + D-Glyceraldehyde 3-phosphate. Reaction R01641 (tkt), as in step 3 of module M00007.
7. Sedoheptulose 7-phosphate + D-Glyceraldehyde 3-phosphate <=> D-Erythrose 4-phosphate + D-Fructose 6-phosphate. Reaction R08575 (fsa), as in step 2 of module M00007.
8. D-Erythrose 4-phosphate + D-Xylulose 5-phosphate <=> D-Fructose 6-phosphate + D-Glyceraldehyde 3-phosphate. Reaction R01067 (tkt), as in step 1 of module M00007.
9. D-Fructose 6-phosphate <=> alpha-D-Glucose 6-phosphate. alpha-D-Glucose 6-phosphate <=> D-Fructose 6-phosphate (R13199, EC 5.3.1.9). Catalysed by glucose-6-phosphate isomerase: HmaOT1_10140.
10. alpha-D-Glucose 6-phosphate <=> beta-D-Glucose 6-phosphate (R02739, EC 5.3.1.9). Catalysed by glucose-6-phosphate isomerase: HmaOT1_10140.

[Further reactions]
  D-Fructose 1,6-bisphosphate <=> D-Glyceraldehyde 3-phosphate. D-Fructose 1,6-bisphosphate <=> Glycerone phosphate + D-Glyceraldehyde 3-phosphate (R01068, EC 4.1.2.13). Catalysed by fructose-bisphosphate aldolase, class I: HmaOT1_09645; fructose-bisphosphate aldolase, class II: HmaOT1_10430.
  D-Ribose 5-phosphate <=> 5-Phospho-alpha-D-ribose 1-diphosphate. ATP + D-Ribose 5-phosphate <=> AMP + 5-Phospho-alpha-D-ribose 1-diphosphate (R01049, EC 2.7.6.1). Catalysed by ribose-phosphate pyrophosphokinase: HmaOT1_04560.
  D-Fructose 1,6-bisphosphate => D-Fructose 6-phosphate. D-Fructose 1,6-bisphosphate + H2O <=> D-Fructose 6-phosphate + Orthophosphate (R00762, EC 3.1.3.11). Catalysed by fructose-1,6-bisphosphatase I: HmaOT1_10450; fructose-1,6-bisphosphatase II / sedoheptulose-1,7-bisphosphatase: glpX (HmaOT1_08830).
  alpha-D-Glucose 6-phosphate <=> beta-D-Fructose 6-phosphate (R02740, EC 5.3.1.9). Catalysed by glucose-6-phosphate isomerase: HmaOT1_10140.
  D-Gluconic acid => 2-Keto-D-gluconic acid. D-Gluconic acid + FAD <=> 2-Keto-D-gluconic acid + FADH2 (R01741, EC 1.1.99.3). Catalysed by gluconate 2-dehydrogenase alpha chain: HmaOT1_01710; gluconate 2-dehydrogenase gamma chain: HmaOT1_01715.
  D-Glycerate => 2-Phospho-D-glycerate. D-Glycerate + ATP <=> 2-Phospho-D-glycerate + ADP (R08572, EC 2.7.1.165). Catalysed by glycerate 2-kinase: HmaOT1_07130.
  D-Ribose <=> D-Ribose 5-phosphate. ATP + D-Ribose <=> ADP + D-Ribose 5-phosphate (R01051, EC 2.7.1.15). Catalysed by ribokinase: HmaOT1_12525.
  alpha-D-Ribose 1-phosphate <=> D-Ribose 5-phosphate (R01057, EC 5.4.2.2, 5.4.2.7). Catalysed by phosphopentomutase: HmaOT1_03405; phosphomannomutase / phosphoglucomutase: HmaOT1_05395.
  2-Deoxy-D-ribose 1-phosphate <=> 2-Deoxy-D-ribose 5-phosphate (R02749, EC 5.4.2.7). Catalysed by phosphopentomutase: HmaOT1_03405.
  2-Deoxy-D-ribose 5-phosphate <=> D-Glyceraldehyde 3-phosphate. 2-Deoxy-D-ribose 5-phosphate <=> D-Glyceraldehyde 3-phosphate + Acetaldehyde (R01066, EC 4.1.2.4). Catalysed by deoxyribose-phosphate aldolase: deoC (HmaOT1_09295).
  Deoxyribose <=> 2-Deoxy-D-ribose 5-phosphate. 2-Deoxy-D-ribose 5-phosphate + ADP <=> Deoxyribose + ATP (R02750, EC 2.7.1.15). Catalysed by ribokinase: HmaOT1_12525.
  D-Ribose 1,5-bisphosphate => 5-Phospho-alpha-D-ribose 1-diphosphate. D-Ribose 1,5-bisphosphate + ATP <=> 5-Phospho-alpha-D-ribose 1-diphosphate + ADP (R06836, EC 2.7.4.23). Catalysed by ribose 1,5-bisphosphokinase: phnN (HmaOT1_19865), phnN (HmaOT1_13560).

[Modules complete in this genome]
  PRPP biosynthesis, ribose-5P => PRPP (M00005)
  Pentose phosphate pathway, non-oxidative phase, fructose-6P => ribose-5P (M00007)
  Entner-Doudoroff pathway, glucose-6P => glyceraldehyde-3P + pyruvate (M00008)
